Solute transport > primary active transport > ABC superfamily > ABC1 family > subfamily ABCC transporter
Physcomitrium patens, MapMan bin assignment (PLAZA 5.0)

Identifier: 24.1.3.1.2
Parent bin: Solute transport > primary active transport > ABC superfamily > ABC1 family

Genes assigned to this bin (15):
- LOC112290345 (putative ABC transporter C family member 15)
- LOC112288309 (ABC transporter C family member 8)
- LOC112287646 (ABC transporter C family member 8)
- LOC112285629 (putative ABC transporter C family member 15)
- LOC112294503 (ABC transporter C family member 14)
- LOC112275137 (ABC transporter C family member 13)
- LOC112281393 (ABC transporter C family member 2)
- LOC112274451 (ABC transporter C family member 5)
- LOC112282878 (ABC transporter C family member 10)
- LOC112292370 (ABC transporter C family member 2)
- LOC112290651 (ABC transporter C family member 13)
- Pp3c21_19700
- LOC112289579 (ABC transporter C family member 2)
- LOC112285003 (putative ABC transporter C family member 15)
- LOC112293221 (uncharacterized LOC112293221)
